Nicotinate and nicotinamide metabolism in Methanohalobium evestigatum Z-7303
Subsystem of KBase model GCF_000196655.1, a genome-scale metabolic model of Methanohalobium evestigatum Z-7303. It holds 9 reactions and 7 genes.
The model file names no subsystems; reactions are grouped by the subsystem or pathway that their identifiers have in BiGG, VMH, KEGG or MetaCyc, so a group may be only a fragment of its pathway.

1. L-aspartate:NAD+ oxidoreductase (deaminating), EC 1.4.1.21
   NAD + L-Aspartate → NADH + 2 H+ + Iminoaspartate  (cytosol)
   Genes: METEV_RS05035

2. glycerone phosphate:iminosuccinate alkyltransferase (cyclizing), EC 2.5.1.72
   Glycerone-phosphate + Iminoaspartate → 2 H2O + Phosphate + Quinolinate  (cytosol)
   Genes: nadA

3. Nicotinate-nucleotide:pyrophosphate phosphoribosyltransferase (carboxylating), EC 2.4.2.19
   H+ + PRPP + Quinolinate → CO2 + PPi + Nicotinate ribonucleotide  (cytosol)
   Genes: nadC

4. Nicotinate D-ribonucleotide:diphosphate phosphoribosyltransferase, EC 2.4.2.11
   PPi + Nicotinate ribonucleotide ⇌ PRPP + Niacin  (cytosol)
   Genes: METEV_RS04645

5. ATP:nicotinamide-nucleotide adenylyltransferase, EC 2.7.7.1, 2.7.7.18
   ATP + Nicotinate ribonucleotide → PPi + Deamido-NAD  (cytosol)

6. deamido-NAD+:ammonia ligase (AMP-forming), EC 6.3.1.5, 6.3.5.1
   ATP + NH3 + Deamido-NAD → NAD + PPi + AMP + 2 H+  (cytosol)
   Genes: METEV_RS00335

7. ATP:nicotinamide-nucleotide adenylyltransferase, EC 2.7.7.1, 2.7.7.18
   ATP + Nicotinamide ribonucleotide ⇌ NAD + PPi  (cytosol)
   Genes: METEV_RS10705

8. L-aspartate:NADP+ oxidoreductase (deaminating), EC 1.4.1.21
   NADP + L-Aspartate → NADPH + 2 H+ + Iminoaspartate  (cytosol)
   Genes: METEV_RS05035

9. ATP:NAD+ 2'-phosphotransferase, EC 2.7.1.23
   ATP + NAD ⇌ NADP + ADP + H+  (cytosol)
   Genes: METEV_RS02170